Pathway: Glutathione metabolism - Pteropus alecto (black flying fox)
KEGG pathway pale00480
Organism: Pteropus alecto (black flying fox) (Eukaryotes > Animals > Mammals > Chiroptera)
Derived from the reference map by orthology, which does not show that the pathway is active here.
Class: Metabolism > Metabolism of other amino acids

## Glutathione biosynthesis, glutamate => glutathione (module M00118, complete in this genome)
1) L-Glutamate => gamma-L-Glutamyl-L-cysteine. ATP + L-Glutamate + L-Cysteine <=> ADP + Orthophosphate + gamma-L-Glutamyl-L-cysteine (R00894, EC 6.3.2.2). Catalysed by glutamate---cysteine ligase catalytic subunit: GCLC (102895728); glutamate---cysteine ligase regulatory subunit: GCLM (102893851).
2) gamma-L-Glutamyl-L-cysteine => Glutathione. ATP + gamma-L-Glutamyl-L-cysteine + Glycine <=> ADP + Orthophosphate + Glutathione (R00497, EC 6.3.2.3). Catalysed by glutathione synthase: GSS (102878508).

## Further reactions
gamma-L-Glutamyl-L-cysteine => L-Cysteine + 5-Oxoproline. gamma-L-Glutamyl-L-cysteine <=> 5-Oxoproline + L-Cysteine (R02743, EC 4.3.2.9). Catalysed by gamma-glutamylcyclotransferase: GGCT (102887499).
5-Oxoproline => L-Glutamate. ATP + 5-Oxoproline + 2 H2O <=> ADP + Orthophosphate + L-Glutamate (R00251, EC 3.5.2.9). Catalysed by 5-oxoprolinase (ATP-hydrolysing): OPLAH (102886743).
NADPH + Glutathione disulfide => NADP+ + Glutathione. 2 Glutathione + NADP+ <=> Glutathione disulfide + NADPH + H+ (R00115, EC 1.8.1.7). Catalysed by glutathione reductase (NADPH): GSR (102887764).
Glutathione => Glutathione disulfide. Hydrogen peroxide + 2 Glutathione <=> Glutathione disulfide + 2 H2O (R00274, EC 1.11.1.9). Catalysed by glutathione peroxidase: GPX8 (102877897), GPX2 (102881209), GPX7 (102884009), 102884730, GPX1 (102891276), GPX3 (102892152).
Glutathione => Cys-Gly + L-Glutamate. Glutathione + H2O <=> Cys-Gly + L-Glutamate (R00494, EC 3.4.19.13). Catalysed by gamma-glutamyltranspeptidase / glutathione hydrolase: GGT7 (102877769), GGT6 (102882837); gamma-glutamyltranspeptidase / glutathione hydrolase / leukotriene-C4 hydrolase: GGT5 (102884483), GGT1 (102885072).
Cys-Gly => Glycine + L-Cysteine. Cys-Gly + H2O <=> L-Cysteine + Glycine (R00899, EC 3.4.11.1, 3.4.11.2). Catalysed by aminopeptidase N: ANPEP (102882606); cytosol aminopeptidase: LAP3 (102883497).
Glutathione + L-Amino acid => (5-L-Glutamyl)-L-amino acid + Cys-Gly. Glutathione + L-Amino acid <=> Cys-Gly + (5-L-Glutamyl)-L-amino acid (R01262, EC 2.3.2.2). Catalysed by gamma-glutamyltranspeptidase / glutathione hydrolase: GGT7, GGT6; gamma-glutamyltranspeptidase / glutathione hydrolase / leukotriene-C4 hydrolase: GGT5, GGT1.
(5-L-Glutamyl)-L-amino acid <=> 5-Oxoproline + L-Amino acid (R03749, EC 4.3.2.9). Catalysed by gamma-glutamylcyclotransferase: GGCT.
Glutathione => Glutathione disulfide. Insulin + 2 Glutathione <=> Reduced insulin + Glutathione disulfide (R02824, EC 1.8.4.2). Catalysed by protein-disulfide reductase (glutathione): 102881310.
Glutathione => Glutathione disulfide. Lipid hydroperoxide + 2 Glutathione <=> Lipid + Glutathione disulfide + 2 H2O (R03167, EC 1.11.1.12). Catalysed by phospholipid-hydroperoxide glutathione peroxidase: GPX4 (102878189).
RX + Glutathione => R-S-Glutathione. RX + Glutathione <=> Halide + R-S-Glutathione (R03522, EC 2.5.1.18). Catalysed by glutathione S-transferase: 102882795, 102883042, 102883292, MGST2 (102885225), GSTO2 (102886852), GSTO1 (102887110), MGST1 (102887332), MGST3 (102891202), GSTA4 (102891351), 102891589, GSTM4 (102893685), 102894088, 102897012, 107195441; prostaglandin-H2 D-isomerase / glutathione transferase: HPGDS (102895654); glutathione S-transferase kappa 1: GSTK1 (102896007); glutathione S-transferase P: 102889068, 102896271; glutathione transferase: LANCL1 (102894884).
R-S-Glutathione => R-S-Cysteinylglycine + L-Glutamate. R-S-Glutathione + H2O <=> R-S-Cysteinylglycine + L-Glutamate (R03916, EC 2.3.2.2). Catalysed by gamma-glutamyltranspeptidase / glutathione hydrolase: GGT7, GGT6; gamma-glutamyltranspeptidase / glutathione hydrolase / leukotriene-C4 hydrolase: GGT5, GGT1.
R-S-Cysteinylglycine => S-Substituted L-cysteine + Glycine. R-S-Cysteinylglycine + H2O <=> S-Substituted L-cysteine + Glycine (R04951, EC 3.4.11.1, 3.4.11.2). Catalysed by aminopeptidase N: ANPEP; cytosol aminopeptidase: LAP3.
S-Substituted L-cysteine + Acetyl-CoA => S-Substituted N-acetyl-L-cysteine. Acetyl-CoA + S-Substituted L-cysteine <=> CoA + S-Substituted N-acetyl-L-cysteine (R04950, EC 2.3.1.80). Catalysed by N-acetyltransferase 8: 102895046, 102895288, 102896662.
Glutathione => Glutathione disulfide. Protein dithiol + Glutathione disulfide <=> Protein disulfide + 2 Glutathione (R03915, EC 1.8.4.2). Catalysed by protein-disulfide reductase (glutathione): 102881310.
Glutathione <=> Cys-Gly + 5-Oxoproline (R11861, EC 4.3.2.7). Catalysed by glutathione-specific gamma-glutamylcyclotransferase: CHAC1 (102885202), CHAC2 (102890406).
Glutathione => Glutathione disulfide. 2 Glutathione + ROOH <=> Glutathione disulfide + H2O + ROH (R12578, EC 1.11.1.27). Catalysed by peroxiredoxin 6: PRDX6 (102882455).
Spermidine => Spermine. S-Adenosylmethioninamine + Spermidine <=> 5'-Methylthioadenosine + Spermine (R02869, EC 2.5.1.22). Catalysed by spermine synthase: SMS (102896435).
Tryparedoxin => Tryparedoxin disulfide. 2'-Deoxyribonucleoside diphosphate + Tryparedoxin disulfide + H2O <=> Ribonucleoside diphosphate + Tryparedoxin (R08363, EC 1.17.4.1). Catalysed by ribonucleoside-diphosphate reductase subunit M1: RRM1 (102879969); ribonucleoside-diphosphate reductase subunit M2: RRM2B (102895346), 102895581, RRM2 (112469018).
Trypanothione => Trypanothione disulfide. 2'-Deoxyribonucleoside diphosphate + Trypanothione disulfide + H2O <=> Ribonucleoside diphosphate + Trypanothione (R08364, EC 1.17.4.1). Catalysed by ribonucleoside-diphosphate reductase subunit M1: RRM1; ribonucleoside-diphosphate reductase subunit M2: RRM2B, 102895581, RRM2.
NADP+ => NADPH. Isocitrate + NADP+ <=> 2-Oxoglutarate + CO2 + NADPH + H+ (R00267, EC 1.1.1.42). Catalysed by isocitrate dehydrogenase: IDH2 (102885050), IDH1 (102891405).
NADP+ => NADPH. 6-Phospho-D-gluconate + NADP+ <=> D-Ribulose 5-phosphate + CO2 + NADPH + H+ (R01528, EC 1.1.1.44). Catalysed by 6-phosphogluconate dehydrogenase: PGD (102882403).
NADP+ => NADPH. beta-D-Glucose 6-phosphate + NADP+ <=> D-Glucono-1,5-lactone 6-phosphate + NADPH + H+ (R02736, EC 1.1.1.363, 1.1.1.49). Catalysed by glucose-6-phosphate 1-dehydrogenase: G6PD (102895933).
L-Ornithine => Putrescine. L-Ornithine <=> Putrescine + CO2 (R00670, EC 4.1.1.17). Catalysed by ornithine decarboxylase: ODC1 (102896265).
Putrescine => Spermidine. S-Adenosylmethioninamine + Putrescine <=> 5'-Methylthioadenosine + Spermidine (R01920, EC 2.5.1.16). Catalysed by spermidine synthase: SRM (102881651).
Cadaverine => Aminopropylcadaverine. S-Adenosylmethioninamine + Cadaverine <=> 5'-Methylthioadenosine + Aminopropylcadaverine (R08359, EC 2.5.1.16). Catalysed by spermidine synthase: SRM.

## Modules complete in this genome
Glutathione biosynthesis, glutamate => glutathione (M00118)
